MapMan bin: Carbohydrate metabolism > oligosaccharide metabolism > stachyose synthase
Species: Spirodela polyrhiza
Database: MapMan bin assignment (MapMan store resource 545)
Identifier: 3.4.4
Parent bin: Carbohydrate metabolism > oligosaccharide metabolism

Genes assigned to this bin (1):
- spipo3g0078900
